Riboflavin biosynthesis in Candidatus Tokpelaia hoelldobleri

Class: Cofactor biosynthesis. Proteins placed by automatic annotation (unreviewed entries).

Sub-pathway: 2-hydroxy-3-oxobutyl phosphate from D-ribulose 5-phosphate
Step 1 of 1: 3,4-dihydroxy-2-butanone-4-phosphate synthase (EC 4.1.99.12). Genes: ribAB (BHV28_03740, A0A1U9JTA0)
  D-ribulose 5-phosphate = (2S)-2-hydroxy-3-oxobutyl phosphate + formate + H(+) [RHEA:18457]

Sub-pathway: 5-amino-6-(D-ribitylamino)uracil from GTP
Step 2 of 4: diaminohydroxyphosphoribosylaminopyrimidine deaminase (EC 3.5.4.26); 5-amino-6-(5-phosphoribosylamino)uracil reductase (EC 1.1.1.193). Genes: ribD (BHV28_07720, A0A1U9JUC4)
  2,5-diamino-6-hydroxy-4-(5-phosphoribosylamino)-pyrimidine + H2O + H(+) = 5-amino-6-(5-phospho-D-ribosylamino)uracil + NH4(+) [RHEA:21868]
  5-amino-6-(5-phospho-D-ribitylamino)uracil + NADP(+) = 5-amino-6-(5-phospho-D-ribosylamino)uracil + NADPH + H(+) [RHEA:17845]

Sub-pathway: riboflavin from 2-hydroxy-3-oxobutyl phosphate and 5-amino-6-(D-ribitylamino)uracil
Step 1 of 2: 6,7-dimethyl-8-ribityllumazine synthase (EC 2.5.1.78). Genes: ribH (BHV28_07740, A0A1U9JUC6)
  (2S)-2-hydroxy-3-oxobutyl phosphate + 5-amino-6-(D-ribitylamino)uracil = 6,7-dimethyl-8-(1-D-ribityl)lumazine + phosphate + 2 H2O + H(+) [RHEA:26152]
